vitamin E biosynthesis (tocopherols)

Organism: Humulus lupulus
Source: HopCyc enzyme list, placed on PMN pathways by enzyme name (computationally predicted pathway/genome database)

Identifier: PWY-1422
Synonyms: tocopherol biosynthesis
Pathway class: Vitamin Biosynthesis; Quinol and Quinone Biosynthesis
Evidence in the reference record: computational

Summary (from the reference record of this pathway):
Vitamin E refers to a collection of tocopherols including alpha-, beta-, gamma-, and delta-tocopherols which differ only in the number and position of methyl groups on the chromanol ring. Tocopherols are essential dietary components for humans and animals and act primarily as antioxidants. As for plants, they are proposed to be involved in the protection of chloroplast lipids and chlorophylls against oxidative damages. Alpha-tocopherol has been shown with the highest vitamin E activity. Tocopherols are synthesized only by photosynthetic organisms. Genes of all the pathway enzymes have been cloned from Arabidopsis.

Steps:
1. 3-(4-hydroxyphenyl)pyruvate + dioxygen => CO2 + homogentisate (EC 1.13.11.27; 4-HYDROXYPHENYLPYRUVATE-DIOXYGENASE-RXN)
   enzyme: 4-hydroxyphenylpyruvate dioxygenase, encoded by 002965F.G3, 002912F.G10, 000980F.G49, 005205F.G8, 000802F.G41, 000802F.G43, 002808F.G9, 001303F.G9, 004659F.G1, 000011F.G135, 002912F.G8
2. H+ + homogentisate + phytyl diphosphate => 2-methyl-6-phytyl-1,4-benzoquinol + CO2 + diphosphate (EC 2.5.1.115; RXN-2541)
   enzyme: homogentisate phytyltransferase, encoded by 001304F.G17, 005950F.G1, 002749F.G9, 005410F.G7, 005989F.G6, 000879F.G29, 005021F.G5, 001771F.G8, 000863F.G16, 006649F.G3, 001950F.G5, 000292F.G14, 005188F.G10, 006135F.G8, 002834F.G10, 003874F.G7, 001746F.G24, 007881F.G3
3. S-adenosyl-L-methionine + 2-methyl-6-phytyl-1,4-benzoquinol => H+ + 2,3-dimethyl-6-phytyl-1,4-benzoquinol + S-adenosyl-L-homocysteine (EC 2.1.1.295; RXN-2542)
   enzyme: 2-methyl-6-phytyl-1,4-benzoquinone methyltransferase, encoded by 001661F.G14, 000028F.G69
4. 2,3-dimethyl-6-phytyl-1,4-benzoquinol => γ-tocopherol (EC 5.5.1.24; RXN-2543)
   enzyme: gamma-tocopherol cyclase, encoded by 001896F.G11, 001896F.G13, 000614F.G20
5. S-adenosyl-L-methionine + γ-tocopherol => H+ + S-adenosyl-L-homocysteine + α-tocopherol (EC 2.1.1.95; TOCOPHEROL-O-METHYLTRANSFERASE-RXN)
   enzyme: gamma-tocopherol methyltransferase, encoded by 001395F.G76, 004957F.G17, 006679F.G2, 001462F.G40, 000132F.G23, 000345F.G27, 000049F.G81
6. 2-methyl-6-phytyl-1,4-benzoquinol => δ-tocopherol (EC 5.5.1.24; RXN-2561)
   enzyme: delta-tocopherol cyclase, encoded by 001896F.G11, 001896F.G13, 000614F.G20
   follows step 2
7. S-adenosyl-L-methionine + δ-tocopherol => H+ + β-tocopherol + S-adenosyl-L-homocysteine (EC 2.1.1.95; RXN-2562)
   enzyme: delta-tocopherol methyltransferase, encoded by 001395F.G76, 004957F.G17, 006679F.G2, 001462F.G40, 000132F.G23, 000345F.G27, 000049F.G81

Genes (41): 002965F.G3, 002912F.G10, 000980F.G49, 005205F.G8, 000802F.G41, 000802F.G43, 002808F.G9, 001303F.G9, 004659F.G1, 000011F.G135, 002912F.G8, 001304F.G17, 005950F.G1, 002749F.G9, 005410F.G7, 005989F.G6, 000879F.G29, 005021F.G5, 001771F.G8, 000863F.G16, 006649F.G3, 001950F.G5, 000292F.G14, 005188F.G10, 006135F.G8, 002834F.G10, 003874F.G7, 001746F.G24, 007881F.G3, 001661F.G14, 000028F.G69, 001896F.G11, 001896F.G13, 000614F.G20, 001395F.G76, 004957F.G17, 006679F.G2, 001462F.G40, 000132F.G23, 000345F.G27, 000049F.G81
